Predicted complex DNAI2-EYA1-PAPOLG-PEX14
Organism: Homo sapiens
Complex Portal accession: CPX-16593

Components:
PEX14 (Peroxisomal membrane protein PEX14, UniProt O75381)
EYA1 (Protein phosphatase EYA1, UniProt Q99502)
PAPOLG (Poly(A) polymerase gamma, UniProt Q9BWT3)
DNAI2 (Dynein axonemal intermediate chain 2, UniProt Q9GZS0)

hu.MAP: huMAP3_00974.1
Evidence: machine learning method evidence used in automatic assertion (ECO:0008004)